L-histidine biosynthesis in Rhizobium grahamii CCGE 502

Class: Amino-acid biosynthesis. Proteins placed by automatic annotation (unreviewed entries).

Sub-pathway: L-histidine from 5-phospho-alpha-D-ribose 1-diphosphate
Step 1 of 9: ATP phosphoribosyltransferase (EC 2.4.2.17). Genes: hisG (RGCCGE502_04062, S3I3V1)
  1-(5-phospho-beta-D-ribosyl)-ATP + diphosphate = 5-phospho-alpha-D-ribose 1-diphosphate + ATP [RHEA:18473]
Step 2 of 9: phosphoribosyl-ATP diphosphatase (EC 3.6.1.31). Genes: hisE (RGCCGE502_24753, S3HBF3)
  1-(5-phospho-beta-D-ribosyl)-ATP + H2O = 1-(5-phospho-beta-D-ribosyl)-5'-AMP + diphosphate + H(+) [RHEA:22828]
Step 3 of 9: phosphoribosyl-AMP cyclohydrolase (EC 3.5.4.19); phosphoribosyl-ATP diphosphatase (EC 3.6.1.31). Genes: hisI (RGCCGE502_09950, S3I0J6)
  1-(5-phospho-beta-D-ribosyl)-5'-AMP + H2O = 1-(5-phospho-beta-D-ribosyl)-5-[(5-phospho-beta-D-ribosylamino)methylideneamino]imidazole-4-carboxamide [RHEA:20049]
  1-(5-phospho-beta-D-ribosyl)-ATP + H2O = 1-(5-phospho-beta-D-ribosyl)-5'-AMP + diphosphate + H(+) [RHEA:22828]
Step 4 of 9: 1-(5-phosphoribosyl)-5-[(5-phosphoribosylamino)methylideneamino]imidazole-4-carboxamide isomerase (EC 5.3.1.16). Genes: hisA (RGCCGE502_24763, S3H9M0)
  1-(5-phospho-beta-D-ribosyl)-5-[(5-phospho-beta-D-ribosylamino)methylideneamino]imidazole-4-carboxamide = 5-[(5-phospho-1-deoxy-D-ribulos-1-ylimino)methylamino]-1-(5-phospho-beta-D-ribosyl)imidazole-4-carboxamide [RHEA:15469]
Step 5 of 9: imidazole glycerol-phosphate synthase (EC 4.3.2.10). Genes: hisF (RGCCGE502_24758, S3HQI5)
  5-[(5-phospho-1-deoxy-D-ribulos-1-ylimino)methylamino]-1-(5-phospho-beta-D-ribosyl)imidazole-4-carboxamide + L-glutamine = D-erythro-1-(imidazol-4-yl)glycerol 3-phosphate + 5-amino-1-(5-phospho-beta-D-ribosyl)imidazole-4-carboxamide + L-glutamate + H(+) [RHEA:24793]
Step 5 of 9: imidazole glycerol-phosphate synthase (EC 4.3.2.10); glutaminase (EC 3.5.1.2). Genes: hisH (RGCCGE502_24768, S3I860)
  5-[(5-phospho-1-deoxy-D-ribulos-1-ylimino)methylamino]-1-(5-phospho-beta-D-ribosyl)imidazole-4-carboxamide + L-glutamine = D-erythro-1-(imidazol-4-yl)glycerol 3-phosphate + 5-amino-1-(5-phospho-beta-D-ribosyl)imidazole-4-carboxamide + L-glutamate + H(+) [RHEA:24793]
  L-glutamine + H2O = L-glutamate + NH4(+) [RHEA:15889]
Step 6 of 9: imidazoleglycerol-phosphate dehydratase (EC 4.2.1.19). Genes: hisB (RGCCGE502_24778, S3HBF8)
  D-erythro-1-(imidazol-4-yl)glycerol 3-phosphate = 3-(imidazol-4-yl)-2-oxopropyl phosphate + H2O [RHEA:11040]
Step 7 of 9: histidinol-phosphate transaminase (EC 2.6.1.9). Genes: hisC (RGCCGE502_21725, S3HDC9), hisC (RGCCGE502_33171, S3HJN5), hisC (RGCCGE502_22465, S3I8K9)
  L-histidinol phosphate + 2-oxoglutarate = 3-(imidazol-4-yl)-2-oxopropyl phosphate + L-glutamate [RHEA:23744]
Step 8 of 9: histidinol-phosphatase (EC 3.1.3.15). Genes: RGCCGE502_25808 (S3HPU7)
  L-histidinol phosphate + H2O = L-histidinol + phosphate [RHEA:14465]
Step 9 of 9: histidinol dehydrogenase (EC 1.1.1.23). Genes: hisD (RGCCGE502_03107, S3HLF3)
  L-histidinol + 2 NAD(+) + H2O = L-histidine + 2 NADH + 3 H(+) [RHEA:20641]

Not placed at a step:
Other members. Genes: hisZ (RGCCGE502_04057, S3HPG4)
